A KEGG organism pathway
Organism: Deinococcus aetherius (Prokaryotes > Bacteria > Deinococcota > Deinococcus)
Derived from the reference map by orthology, which does not show that the pathway is active here.
Only part of this genome's gene assignments is listed here.

Reaction sequence 1 (genes listed for only part of it):
1. Phenylacetic acid => Phenylacetyl-CoA. ATP + Phenylacetic acid + CoA <=> AMP + Diphosphate + Phenylacetyl-CoA (R02539, EC 6.2.1.30). Catalysed by phenylacetate-CoA ligase: DAETH_23670.
2. Phenylacetyl-CoA => 2-(1,2-Epoxy-1,2-dihydrophenyl)acetyl-CoA. Phenylacetyl-CoA + Oxygen + NADPH + H+ <=> 2-(1,2-Epoxy-1,2-dihydrophenyl)acetyl-CoA + H2O + NADP+ (R09838, EC 1.14.13.149). Catalysed by ring-1,2-phenylacetyl-CoA epoxidase subunit PaaA: paaA (DAETH_23740); ring-1,2-phenylacetyl-CoA epoxidase subunit PaaB: DAETH_23730; ring-1,2-phenylacetyl-CoA epoxidase subunit PaaC: DAETH_23720; ring-1,2-phenylacetyl-CoA epoxidase subunit PaaD: DAETH_23710.
3. 2-(1,2-Epoxy-1,2-dihydrophenyl)acetyl-CoA <=> 2-Oxepin-2(3H)-ylideneacetyl-CoA (R09837, EC 5.3.3.18). Catalysed by 2-(1,2-epoxy-1,2-dihydrophenyl)acetyl-CoA isomerase: DAETH_29580.
4. 2-Oxepin-2(3H)-ylideneacetyl-CoA => 3-Oxo-5,6-dehydrosuberyl-CoA semialdehyde. 2-Oxepin-2(3H)-ylideneacetyl-CoA + H2O <=> 3-Oxo-5,6-dehydrosuberyl-CoA semialdehyde (R09836, EC 3.3.2.12). Catalysed by oxepin-CoA hydrolase / 3-oxo-5,6-dehydrosuberyl-CoA semialdehyde dehydrogenase: DAETH_23680.
5. 3-Oxo-5,6-dehydrosuberyl-CoA semialdehyde => 3-Oxo-5,6-dehydrosuberyl-CoA. 3-Oxo-5,6-dehydrosuberyl-CoA semialdehyde + NADP+ + H2O <=> 3-Oxo-5,6-dehydrosuberyl-CoA + NADPH + H+ (R09820, EC 1.2.1.91). Catalysed by oxepin-CoA hydrolase / 3-oxo-5,6-dehydrosuberyl-CoA semialdehyde dehydrogenase: DAETH_23680.
6. 3-Oxo-5,6-dehydrosuberyl-CoA => 5-Carboxy-2-pentenoyl-CoA. 3-Oxo-5,6-dehydrosuberyl-CoA + CoA <=> 5-Carboxy-2-pentenoyl-CoA + Acetyl-CoA (R09839, EC 2.3.1.223). Catalysed by 2-(1,2-epoxy-1,2-dihydrophenyl)acetyl-CoA isomerase: DAETH_29580.
7. 5-Carboxy-2-pentenoyl-CoA => (3S)-3-Hydroxyadipyl-CoA. Reaction R06942.
8. (3S)-3-Hydroxyadipyl-CoA => 3-Oxoadipyl-CoA. (3S)-3-Hydroxyadipyl-CoA + NAD+ <=> 3-Oxoadipyl-CoA + NADH + H+ (R06941, EC 1.1.1.157). Catalysed by 3-hydroxybutyryl-CoA dehydrogenase: hbd (DAETH_21780).
9. 3-Oxoadipyl-CoA => Succinyl-CoA. Reaction R00829.

Further reactions:
Phenylpyruvate <=> L-Phenylalanine. L-Phenylalanine + 2-Oxoglutarate <=> Phenylpyruvate + L-Glutamate (R00694, EC 2.6.1.1, 2.6.1.9). Catalysed by aspartate aminotransferase: DAETH_07230; histidinol-phosphate aminotransferase: DAETH_00530, hisC (DAETH_30870).
2-Phenylacetamide => Phenylacetic acid. 2-Phenylacetamide + H2O <=> Phenylacetic acid + Ammonia (R02540, EC 3.5.1.4). Catalysed by amidase: DAETH_12680, DAETH_22550, DAETH_40360.
Phenethylamine <=> Phenylacetaldehyde. Phenethylamine + Oxygen + H2O <=> Phenylacetaldehyde + Ammonia + Hydrogen peroxide (R02613, EC 1.4.3.4). Catalysed by monoamine oxidase: aofH (DAETH_05390).

Name of this pathway: Phenylalanine metabolism - Deinococcus aetherius
KEGG pathway dah00360
Class: Metabolism > Amino acid metabolism
